Pathway: RNA degradation - Candidatus Nitrospira kreftii
KEGG pathway nkf03018
Organism: Candidatus Nitrospira kreftii (Prokaryotes > Bacteria > Nitrospirota > Nitrospira)
Derived from the reference map by orthology, which does not show that the pathway is active here.
Class: Genetic Information Processing > Folding, sorting and degradation

The correct processing, quality control and turnover of cellular RNA molecules are critical to many aspects in the expression of genetic information. In eukaryotes, two major pathways of mRNA decay exist and both pathways are initiated by poly(A) shortening of the mRNA. In the 5' to 3' pathway, this is followed by decapping which then permits the 5' to 3' exonucleolytic degradation of transcripts. In the 3' to 5' pathway, the exosome, a large multisubunit complex, plays a key role. The exosome exists in archaeal cells, too. In bacteria, endoribonuclease E, a key enzyme involved in RNA decay and processing, organizes a protein complex called degradosome. RNase E or R interacts with the phosphate-dependent exoribonuclease polynucleotide phosphorylase, DEAD-box helicases, and additional factors in the RNA-degrading complex.

## Genes
* Nkreftii_001356: enolase [K01689; EC 4.2.1.11]
* Nkreftii_003890: polynucleotide phosphorylase/polyadenylase [K00962; EC 2.7.7.8]
* Nkreftii_002847: ATP-dependent RNA helicase RhlE [K11927; EC 5.6.2.7]
* Nkreftii_001993: ATP-dependent RNA helicase DeaD [K05592; EC 5.6.2.7]
* Nkreftii_000675: hypothetical protein [K03654; EC 5.6.2.4]
* Nkreftii_003682: hypothetical protein [K03628]
* Nkreftii_000454: Ribonuclease Y [K18682; EC 3.1.-.-]
* Nkreftii_000364: Chaperone protein DnaK [K04043]
* Nkreftii_002069: chaperone Hsp70 in DNA biosynthesis/cell division [K04043]
* Nkreftii_000994: chaperone Hsp60, peptide-dependent ATPase, heat shock protein [K04077; EC 5.6.1.7]
* Nkreftii_000431: Polyphosphate kinase 1 [K00937; EC 2.7.4.1]
